L-kynurenine degradation in Mesorhizobium atlanticum

Class: Amino-acid degradation. Proteins placed by automatic annotation (unreviewed entries).

Sub-pathway: L-alanine and anthranilate from L-kynurenine
Step 1 of 1: kynureninase (EC 3.7.1.3). Genes: kynU (DPM35_21655, A0A330GM43)
  3-hydroxy-L-kynurenine + H2O = 3-hydroxyanthranilate + L-alanine + H(+) [RHEA:25143]
  L-kynurenine + H2O = anthranilate + L-alanine + H(+) [RHEA:16813]
